L-proline biosynthesis in Cyclonatronum proteinivorum

Class: Amino-acid biosynthesis. Proteins placed by automatic annotation (unreviewed entries).

Sub-pathway: L-proline from L-glutamate 5-semialdehyde
Step 1 of 1: pyrroline-5-carboxylate reductase (EC 1.5.1.2). Genes: proC (CYPRO_3296, A0A345UPX7)
  L-proline + NADP(+) = (S)-1-pyrroline-5-carboxylate + NADPH + 2 H(+) [RHEA:14109]
  L-proline + NAD(+) = (S)-1-pyrroline-5-carboxylate + NADH + 2 H(+) [RHEA:14105]
